# Amino acid metabolism > degradation > cysteine > cysteine desulfhydrase

Organism: Eucalyptus grandis
Source: MapMan bin assignment (PLAZA 5.0)

Genes assigned to this bin (3):
- LOC104424621 (L-cysteine desulfhydrase)
- Eucgr.K00054
- LOC104431440 (probable L-cysteine desulfhydrase, chloroplastic)

Identifier: 4.2.6.3
Parent bin: Amino acid metabolism > degradation > cysteine
